EMBL GEMs Clostridium cellulosi: Transport, extracellular
Organism: Clostridium cellulosi
27 reactions and 6 genes.
The model file names no subsystems; reactions are grouped by the subsystem or pathway that their identifiers have in BiGG, VMH, KEGG or MetaCyc, so a group may be only a fragment of its pathway.

reaction | equation | compartment | EC | gene rule | PMID
ABUTt2r: 4 aminobutyrate reversible transport in via proton symport | 4-Aminobutanoate [extracellular space] + H+ [extracellular space] <=> 4-Aminobutanoate [cytosol] + H+ [cytosol] | several | - | WP_045085937.1 | -
ACALDt: Acetaldehyde reversible transport | Acetaldehyde [extracellular space] <=> Acetaldehyde [cytosol] | several | - | none (spontaneous) | -
ALAt2r: L alanine reversible transport via proton symport | L-Alanine [extracellular space] + H+ [extracellular space] <=> L-Alanine [cytosol] + H+ [cytosol] | several | - | WP_084228932.1 | -
ALAt4: Alanine-Sodium symporter | L-Alanine [extracellular space] + Sodium [extracellular space] => L-Alanine [cytosol] + Sodium [cytosol] | several | - | WP_084228932.1 | -
ARGt2r: L arganine reversible transport via proton symport | L-Arginine [extracellular space] + H+ [extracellular space] => L-Arginine [cytosol] + H+ [cytosol] | several | - | WP_045085792.1 or WP_045085937.1 | -
BUTt2r: Butyrate transport via proton symport, reversible | Butyrate (n-C4:0) [extracellular space] + H+ [extracellular space] <=> Butyrate (n-C4:0) [cytosol] + H+ [cytosol] | several | - | - | -
BZt: Benzoate transport (diffusion) | Benzoate [extracellular space] <=> Benzoate [cytosol] | several | - | none (spontaneous) | -
CADVt: Lysine/Cadaverine antiporter | 1,5-Diaminopentane [cytosol] + H+ [extracellular space] + L-Lysine [extracellular space] => H+ [cytosol] + L-Lysine [cytosol] + 1,5-Diaminopentane [extracellular space] | several | - | - | -
CO2t: CO2 transporter via diffusion | CO2 [extracellular space] <=> CO2 [cytosol] | several | - | none (spontaneous) | -
D_LACt2: D lactate transport via proton symport | H+ [extracellular space] + D-Lactate [extracellular space] <=> H+ [cytosol] + D-Lactate [cytosol] | several | - | - | -
FORt: Formate transport via diffusion | Formate [extracellular space] <=> Formate [cytosol] | several | - | - | -
GLYCLTt2r: Glycolate transport via proton symport, reversible | Glycolate [extracellular space] + H+ [extracellular space] <=> Glycolate [cytosol] + H+ [cytosol] | several | - | - | -
GLYt2r: Glycine reversible transport via proton symport | Glycine [extracellular space] + H+ [extracellular space] <=> Glycine [cytosol] + H+ [cytosol] | several | - | WP_084228932.1 | -
GSNt2: Guanosine transport in via proton symport | Guanosine [extracellular space] + H+ [extracellular space] => Guanosine [cytosol] + H+ [cytosol] | several | - | - | -
GUAt2r: Guanine reversible transport via proton symport | Guanine [extracellular space] + H+ [extracellular space] => Guanine [cytosol] + H+ [cytosol] | several | - | WP_045085806.1 | -
H2Ot: H2O transport via diffusion | H2O [extracellular space] <=> H2O [cytosol] | several | - | none (spontaneous) | -
H2St | Hydrogen sulfide [extracellular space] <=> Hydrogen sulfide [cytosol] | several | - | none (spontaneous) | -
HXANt2r: Hypoxanthine reversible transport via proton symport | H+ [extracellular space] + Hypoxanthine [extracellular space] => H+ [cytosol] + Hypoxanthine [cytosol] | several | - | WP_045085806.1 | -
IDONt2r: L-idonate transport via proton symport, reversible | H+ [extracellular space] + L-Idonate [extracellular space] <=> H+ [cytosol] + L-Idonate [cytosol] | several | 3.6.3 | - | -
L_LACt2r: L lactate reversible transport via proton symport | H+ [extracellular space] + L-Lactate [extracellular space] <=> H+ [cytosol] + L-Lactate [cytosol] | several | - | - | -
MELIBt2: Melibiose transport in via symport | H+ [extracellular space] + Melibiose [extracellular space] => H+ [cytosol] + Melibiose [cytosol] | several | - | - | -
NH4t: Ammonia reversible transport | Ammonium [extracellular space] <=> Ammonium [cytosol] | several | - | WP_045085391.1 (can also be spontaneous) | -
O2t: O2 transport  diffusion | O2 [extracellular space] <=> O2 [cytosol] | several | - | none (spontaneous) | -
PIt2r: Phosphate reversible transport via symport | H+ [extracellular space] + Phosphate [extracellular space] <=> H+ [cytosol] + Phosphate [cytosol] | several | - | WP_045085804.1 | -
PROt2r: L proline reversible transport via proton symport | H+ [extracellular space] + L-Proline [extracellular space] <=> H+ [cytosol] + L-Proline [cytosol] | several | - | WP_045085937.1 | -
SPMDt3: Spermidine transport out via proton antiport | Spermidine [cytosol] + H+ [extracellular space] => H+ [cytosol] + Spermidine [extracellular space] | several | - | - | -
UREAt: Urea transport via facilitate diffusion | Urea [extracellular space] <=> Urea [cytosol] | several | - | - | -

Genes: WP_045085937.1, WP_084228932.1, WP_045085792.1, WP_045085806.1, WP_045085391.1, WP_045085804.1